One subsystem of AGORA2 Lachnospiraceae nov ERR1203964, a genome-scale metabolic model of Lachnospiraceae nov ERR1203964, version 2.01: 3 reactions and 4 genes.
Reactions are grouped by the subsystem they have in other AGORA2 strains.

- phosphate + Sucrose <=> D-Fructose + D-Glucose 1-phosphate in the cytoplasm. Glucosyltransferase IV, reversible (EC 2.4.1.-), encoded by ERR1203964.contigs.RAST.CDS.2087.
- D-Glycero-D-manno-heptose 1,7-bisphosphate + H2O => D-Glycero-D-manno-heptose 1-phosphate + phosphate in the cytoplasm. D-glycero-D-manno-heptose 1,7-bisphosphate phosphatase (EC 3.1.3.82, 3.1.3.83), encoded by ERR1203964.contigs.RAST.CDS.2465.
- dTDP-4-dehydro-6-deoxy-L-mannose(2-) + H+ + NADPH <=> dTDP-L-rhamnose + NADP+ in the cytoplasm. dTDP-4-dehydrorhamnose reductase, reversible (EC 1.1.1.133), encoded by ERR1203964.contigs.RAST.CDS.1882 or ERR1203964.contigs.RAST.CDS.3365.

Genes: ERR1203964.contigs.RAST.CDS.2087, ERR1203964.contigs.RAST.CDS.2465, ERR1203964.contigs.RAST.CDS.1882, ERR1203964.contigs.RAST.CDS.3365

Subsystem: Lipopolysaccharide biosynthesis